Pyrimidine metabolism in Naumovozyma dairenensis (strain ATCC 10597 / BCRC 20456 / CBS 421 / NBRC 0211 / NRRL Y-12639)
Subsystem of Path2Models BMID000000142066, a genome-scale metabolic model of Naumovozyma dairenensis (strain ATCC 10597 / BCRC 20456 / CBS 421 / NBRC 0211 / NRRL Y-12639). It holds 57 reactions and 65 genes.
The model assigns no subsystems; reactions are grouped by the KEGG pathway of their KEGG reaction, so a group may be only a fragment of its pathway. Arrows are two-way because the pipeline did not curate directions.

1. (S)-dihydroorotate:fumarate oxidoreductase (MNXR9364_i), EC 1.3.98.1
   orotate + succinate(2-) <=> (S)-dihydroorotate + fumarate(2-)  (intracellular)
   Genes: URA1 [NDAI_0H00120]

2. (S)-dihydroorotate amidohydrolase (MNXR1576_i), EC 3.5.2.3
   H2O + (S)-dihydroorotate <=> H(+) + N-carbamoyl-L-aspartate(2-)  (intracellular)
   Genes: URA4 [NDAI_0J02610]

3. carbamoyl-phosphate:L-aspartate carbamoyltransferase (MNXR856_i), EC 2.1.3.2
   H(+) + N-carbamoyl-L-aspartate(2-) + phosphate <=> carbamoyl phosphate(2-) + L-aspartate(1-)  (intracellular)
   Genes: URA2 [NDAI_0G06170]

4. hydrogen-carbonate:L-glutamine amido-ligase (ADP-forming, carbamate-phosphorylating) (MNXR33037_i), EC 6.3.5.5
   H2O + 2 ATP + L-glutamine zwitterion + bicarbonate <=> 2 H(+) + carbamoyl phosphate(2-) + 2 ADP + L-glutamate + phosphate  (intracellular)
   Genes: CPA2 [NDAI_0D00360] or CPA1 [NDAI_0E00620] or URA2 [NDAI_0G06170]

5. UTP:L-glutamine amido-ligase (ADP-forming) (MNXR32700_i), EC 6.3.4.2
   2 H(+) + CTP(3-) + ADP + L-glutamate + phosphate <=> UTP (3-) + H2O + ATP + L-glutamine zwitterion  (intracellular)
   Genes: URA7 [NDAI_0J00630]

6. UTP:RNA uridylyltransferase (MNXR59158_i), EC 2.7.7.48, 2.7.7.52, 2.7.7.6
   diphosphate(3-) + A 3'-phosphopolynucleotide <=> UTP (3-) + A 3'-phosphopolynucleotide  (intracellular)
   Genes: RPB4 [NDAI_0A01080] or RPO21 [NDAI_0A02130] or RPA12 [NDAI_0A03990] or RPB7 [NDAI_0A04230] or RPC40 [NDAI_0A04770] or RPC11 [NDAI_0A05630] or RPB5 [NDAI_0A06960] or RPC37 [NDAI_0B05100] or RPB2 [NDAI_0C01250] or RPO31 [NDAI_0C01620] or RPB11 [NDAI_0C02670] or RPC25 [NDAI_0C03770] or RPB8 [NDAI_0E01380] or RPB10 [NDAI_0E01530] or RET1 [NDAI_0E01550] or RPC19 [NDAI_0F02750] or RPC31 [NDAI_0F03050] or RPA49 [NDAI_0F03990] or RPB3 [NDAI_0G02000] or RPA135 [NDAI_0G03600] or RPC34 [NDAI_0G05030] or RPA190 [NDAI_0H01200] or RPC10 [NDAI_0H03680] or RPB9 [NDAI_0I01090] or RPC82 [NDAI_0J00120] or RPO26 [NDAI_0J00150]

7. CTP:RNA cytidylyltransferase (DNA-directed) (MNXR59157_i), EC 2.7.7.48, 2.7.7.6
   A 3'-phosphopolynucleotide + CTP(3-) <=> diphosphate(3-) + A 3'-phosphopolynucleotide  (intracellular)
   Genes: RPB4 [NDAI_0A01080] or RPO21 [NDAI_0A02130] or RPA12 [NDAI_0A03990] or RPB7 [NDAI_0A04230] or RPC40 [NDAI_0A04770] or RPC11 [NDAI_0A05630] or RPB5 [NDAI_0A06960] or RPC37 [NDAI_0B05100] or RPB2 [NDAI_0C01250] or RPO31 [NDAI_0C01620] or RPB11 [NDAI_0C02670] or RPC25 [NDAI_0C03770] or RPB8 [NDAI_0E01380] or RPB10 [NDAI_0E01530] or RET1 [NDAI_0E01550] or RPC19 [NDAI_0F02750] or RPC31 [NDAI_0F03050] or RPA49 [NDAI_0F03990] or RPB3 [NDAI_0G02000] or RPA135 [NDAI_0G03600] or RPC34 [NDAI_0G05030] or RPA190 [NDAI_0H01200] or RPC10 [NDAI_0H03680] or RPB9 [NDAI_0I01090] or RPC82 [NDAI_0J00120] or RPO26 [NDAI_0J00150]

8. Orotidine-5'-phosphate:diphosphate phospho-alpha-D-ribosyl-transferase (MNXR55810_i), EC 2.4.2.10
   orotate + 5-phosphoribosyl diphosphate <=> diphosphate(3-) + orotidine 5'-phosphate(3-)  (intracellular)
   Genes: URA5 [NDAI_0E00370] or URA10 [NDAI_0K00480]

9. orotidine-5'-phosphate carboxy-lyase (UMP-forming) (MNXR3967_i), EC 4.1.1.23
   H(+) + orotidine 5'-phosphate(3-) <=> CO(2) + UMP(2-)  (intracellular)
   Genes: URA3 [NDAI_0G00470]

10. ATP:UMP phosphotransferase (MNXR56029_i), EC 2.7.4.14, 2.7.4.22, 2.7.4.25, 2.7.4.4
   UDP + ADP <=> ATP + UMP(2-)  (intracellular)
   Genes: URA6 [NDAI_0C00140]

11. UMP:diphosphate phospho-alpha-D-ribosyltransferase (MNXR56037_i), EC 2.4.2.9
   uracil + 5-phosphoribosyl diphosphate <=> diphosphate(3-) + UMP(2-)  (intracellular)
   Genes: FUR1 [NDAI_0B04450] or NDAI0F03070 [NDAI_0F03070]

12. Deoxycytidine triphosphate:DNA deoxynucleotidyltransferase (DNA-directed) (MNXR14584_i), EC 2.7.7.7
   diphosphate(3-) + DNA <=> dCTP(3-) + DNA  (intracellular)
   Genes: POL12 [NDAI_0A05370] or POL3 [NDAI_0B03180] or POL31 [NDAI_0C02800] or POL1 [NDAI_0F02670] or POL2 [NDAI_0F04140] or POL32 [NDAI_0G04780] or PRI1 [NDAI_0H01570] or DPB2 [NDAI_0J00310] or DPB4 [NDAI_0J01260] or PRI2 [NDAI_0K01750] or MIP1 [NDAI_0E03810] or REV3 [NDAI_0K01260]

13. dCTP:uridine 5'-phosphotransferase (MNXR59354_i), EC 2.7.1.48
   2 H(+) + dCDP + UMP(2-) <=> uridine + dCTP(3-)  (intracellular)
   Genes: URK1 [NDAI_0K01700]

14. dCTP:cytidine 5'-phosphotransferase (MNXR59359_i), EC 2.7.1.48
   2 H(+) + CMP + dCDP <=> cytidine + dCTP(3-)  (intracellular)
   Genes: URK1 [NDAI_0K01700]

15. ATP:cytidine 5'-phosphotransferase (MNXR1376_i), EC 2.7.1.-, 2.7.1.48, 2.7.1.76
   H(+) + CMP + ADP <=> ATP + cytidine  (intracellular)
   Genes: URK1 [NDAI_0K01700]

16. UTP:cytidine 5'-phosphotransferase (MNXR59163_i), EC 2.7.1.48
   2 H(+) + UDP + CMP <=> UTP (3-) + cytidine  (intracellular)
   Genes: URK1 [NDAI_0K01700]

17. GTP:cytidine 5'-phosphotransferase (MNXR55181_i), EC 2.7.1.-, 2.7.1.48
   H(+) + cytidine + GTP <=> H(+) + GDP(2-) + CMP  (intracellular)
   Genes: URK1 [NDAI_0K01700]

18. GTP:uridine 5'-phosphotransferase (MNXR56043_i), EC 2.7.1.48
   H(+) + uridine + GTP <=> H(+) + GDP(2-) + UMP(2-)  (intracellular)
   Genes: URK1 [NDAI_0K01700]

19. ATP:uridine 5'-phosphotransferase (MNXR5306_i), EC 2.7.1.48
   H(+) + ADP + UMP(2-) <=> uridine + ATP  (intracellular)
   Genes: URK1 [NDAI_0K01700]

20. UTP:uridine 5'-phosphotransferase (MNXR59210_i), EC 2.7.1.48
   2 H(+) + UDP + UMP(2-) <=> UTP (3-) + uridine  (intracellular)
   Genes: URK1 [NDAI_0K01700]

21. ITP:uridine 5'-phosphotransferase (MNXR56044_i), EC 2.7.1.48
   2 H(+) + UMP(2-) + IDP <=> uridine + ITP(3-)  (intracellular)
   Genes: URK1 [NDAI_0K01700]

22. ITP:cytidine 5'-phosphotransferase (MNXR59209_i), EC 2.7.1.48
   2 H(+) + CMP + IDP <=> cytidine + ITP(3-)  (intracellular)
   Genes: URK1 [NDAI_0K01700]

23. dATP:cytidine 5'-phosphotransferase (MNXR59265_i), EC 2.7.1.48
   H(+) + CMP + dADP <=> dATP + cytidine  (intracellular)
   Genes: URK1 [NDAI_0K01700]

24. dGTP:cytidine 5'-phosphotransferase (MNXR59318_i), EC 2.7.1.48
   2 H(+) + CMP + dGDP <=> cytidine + dGTP(3-)  (intracellular)
   Genes: URK1 [NDAI_0K01700]

25. dTTP:cytidine 5'-phosphotransferase (MNXR59319_i), EC 2.7.1.48
   2 H(+) + dTDP + CMP <=> cytidine + dTTP(3-)  (intracellular)
   Genes: URK1 [NDAI_0K01700]

26. dUTP:cytidine 5'-phosphotransferase (MNXR59360_i), EC 2.7.1.48
   2 H(+) + CMP + dUDP <=> cytidine + dUTP(3-)  (intracellular)
   Genes: URK1 [NDAI_0K01700]

27. Cytidine aminohydrolase (MNXR1374_i), EC 3.5.4.5
   H(+) + H2O + cytidine <=> NH4(+) + uridine  (intracellular)
   Genes: CDD1 [NDAI_0G02240]

28. UTP:ammonia ligase (ADP-forming) (MNXR1317_i), EC 6.3.4.2
   2 H(+) + CTP(3-) + ADP + phosphate <=> UTP (3-) + NH4(+) + ATP  (intracellular)
   Genes: URA7 [NDAI_0J00630]

29. Cytosine aminohydrolase (MNXR1306_i), EC 3.5.4.1
   H(+) + H2O + cytosine <=> NH4(+) + uracil  (intracellular)
   Genes: FCY1 [NDAI_0A05210]

30. dCMP aminohydrolase (MNXR1461_i), EC 3.5.4.12, 3.5.4.14
   H(+) + H2O + dCMP(2-) <=> NH4(+) + dUMP  (intracellular)
   Genes: DCD1 [NDAI_0G02790]

31. dUTP nucleotidohydrolase (MNXR1816_i), EC 3.6.1.19, 3.6.1.23
   H2O + dUTP(3-) <=> H(+) + diphosphate(3-) + dUMP  (intracellular)
   Genes: DUT1 [NDAI_0A03780]

32. ATP:dUMP phosphotransferase (MNXR56041_i), EC 2.7.4.14, 2.7.4.22, 2.7.4.25, 2.7.4.4, 2.7.4.9, 2.7.4.-
   dUDP + ADP <=> dUMP + ATP  (intracellular)
   Genes: CDC8 [NDAI_0D01420]

33. 5,10-Methylenetetrahydrofolate:dUMP C-methyltransferase (MNXR5095_i), EC 2.1.1.45
   (6R)-5,10-methylenetetrahydrofolate + dUMP <=> dTMP + dihydrofolate(2-)  (intracellular)
   Genes: CDC21 [NDAI_0F00450]

34. ATP:dTMP phosphotransferase (MNXR55303_i), EC 2.7.4.12, 2.7.4.9
   dTDP + ADP <=> dTMP + ATP  (intracellular)
   Genes: CDC8 [NDAI_0D01420]

35. deoxythymidine triphosphate:DNA deoxynucleotidyltransferase (DNA-directed) (MNXR14585_i), EC 2.7.7.7
   diphosphate(3-) + DNA <=> dTTP(3-) + DNA  (intracellular)
   Genes: POL12 [NDAI_0A05370] or POL3 [NDAI_0B03180] or POL31 [NDAI_0C02800] or POL1 [NDAI_0F02670] or POL2 [NDAI_0F04140] or POL32 [NDAI_0G04780] or PRI1 [NDAI_0H01570] or DPB2 [NDAI_0J00310] or DPB4 [NDAI_0J01260] or PRI2 [NDAI_0K01750] or MIP1 [NDAI_0E03810] or REV3 [NDAI_0K01260]

36. dTTP:uridine 5'-phosphotransferase (MNXR59320_i), EC 2.7.1.48
   2 H(+) + dTDP + UMP(2-) <=> uridine + dTTP(3-)  (intracellular)
   Genes: URK1 [NDAI_0K01700]

37. ATP:dTDP phosphotransferase (MNXR55761_i), EC 2.7.4.6
   H(+) + dTDP + ATP <=> dTTP(3-) + ADP  (intracellular)
   Genes: YNK1 [NDAI_0C00520]

38. dATP:uridine 5'-phosphotransferase (MNXR59266_i), EC 2.7.1.48
   H(+) + dADP + UMP(2-) <=> dATP + uridine  (intracellular)
   Genes: URK1 [NDAI_0K01700]

39. dGTP:uridine 5'-phosphotransferase (MNXR59295_i), EC 2.7.1.48
   2 H(+) + dGDP + UMP(2-) <=> uridine + dGTP(3-)  (intracellular)
   Genes: URK1 [NDAI_0K01700]

40. dUTP:uridine 5'-phosphotransferase (MNXR59355_i), EC 2.7.1.48
   2 H(+) + dUDP + UMP(2-) <=> uridine + dUTP(3-)  (intracellular)
   Genes: URK1 [NDAI_0K01700]

41. ATP:dUDP phosphotransferase (MNXR55763_i), EC 2.7.4.6
   H(+) + ATP + dUDP <=> dUTP(3-) + ADP  (intracellular)
   Genes: YNK1 [NDAI_0C00520]

42. Uridine ribohydrolase (MNXR56627_i), EC 3.2.2.3
   H2O + uridine <=> uracil + beta-D-ribose  (intracellular)
   Genes: URH1 [NDAI_0A04260]

43. deoxyuridine:orthophosphate 2-deoxy-D-ribosyltransferase (MNXR1813_i), EC 2.4.2.1, 2.4.2.2, 2.4.2.23, 2.4.2.4
   2'-deoxyuridine + phosphate <=> uracil + 2-deoxy-alpha-D-ribose 1-phosphate(2-)  (intracellular)
   Genes: PNP1 [NDAI_0D00640]

44. Deoxycytidine aminohydrolase (MNXR1478_i), EC 3.5.4.14, 3.5.4.5
   H(+) + H2O + 2'-deoxycytidine <=> NH4(+) + 2'-deoxyuridine  (intracellular)
   Genes: CDD1 [NDAI_0G02240]

45. 5-Methylcytosine aminohydrolase (MNXR9867_i), EC 3.5.4.1
   H(+) + H2O + 5-methylcytosine <=> NH4(+) + thymine  (intracellular)
   Genes: FCY1 [NDAI_0A05210]

46. ATP:UDP phosphotransferase (MNXR55759_i), EC 2.7.4.6
   H(+) + UDP + ATP <=> UTP (3-) + ADP  (intracellular)
   Genes: YNK1 [NDAI_0C00520]

47. ATP:dCDP phosphotransferase (MNXR55764_i), EC 2.7.4.6
   H(+) + ATP + dCDP <=> dCTP(3-) + ADP  (intracellular)
   Genes: YNK1 [NDAI_0C00520]

48. (S)-dihydroorotate:quinone oxidoreductase (MNXR59294_i), EC 1.3.5.2
   orotate + a quinol <=> a quinone + (S)-dihydroorotate  (intracellular)
   Genes: URA1 [NDAI_0H00120]

49. (S)-dihydroorotate:NAD+ oxidoreductase (MNXR5700_i), EC 1.3.1.14, 1.3.3.2, 1.3.99.11
   H(+) + NADH(2-) + orotate <=> (S)-dihydroorotate + NAD(+)  (intracellular)
   Genes: URA1 [NDAI_0H00120]

50. ATP:CDP phosphotransferase (MNXR55760_i), EC 2.7.4.3, 2.7.4.6
   H(+) + CDP + ATP <=> CTP(3-) + ADP  (intracellular)
   Genes: YNK1 [NDAI_0C00520]

51. ATP:CMP phosphotransferase (MNXR55182_i), EC 2.7.4.14, 2.7.4.25, 2.7.4.3
   CDP + ADP <=> ATP + CMP  (intracellular)
   Genes: URA6 [NDAI_0C00140]

52. 3-hydroxypropionate:NADP+ oxidoreductase (MNXR8993_i), EC 1.1.1.-, 1.1.1.298
   H(+) + 3-oxopropanoate + NADPH <=> NADP(+) + 3-hydroxypropanoate  (intracellular)
   Genes: ORA1 [NDAI_0K01000]

53. NADPH:oxidized-thioredoxin oxidoreductase (MNXR5117_i), EC 1.6.4.5, 1.8.1.9
   H(+) + thioredoxin disulfide + NADPH <=> thioredoxin + NADP(+)  (intracellular)
   Genes: TRR2 [NDAI_0C01670]

54. 2'-Deoxyuridine 5'-diphosphate:oxidized-thioredoxin 2'-oxidoreductase (MNXR55892_i), EC 1.17.4.1
   thioredoxin + UDP <=> thioredoxin disulfide + H2O + dUDP  (intracellular)
   Genes: RNR2 [NDAI_0C02780] or RNR4 [NDAI_0D01950] or RNR1 [NDAI_0E04890]

55. 2'-Deoxycytidine diphosphate:oxidized-thioredoxin 2'-oxidoreductase (MNXR55890_i), EC 1.17.4.1
   thioredoxin + CDP <=> thioredoxin disulfide + H2O + dCDP  (intracellular)
   Genes: RNR2 [NDAI_0C02780] or RNR4 [NDAI_0D01950] or RNR1 [NDAI_0E04890]

56. ATP:dCMP phosphotransferase (MNXR55188_i), EC 2.7.4.14, 2.7.4.25, 2.7.4.-
   dCDP + ADP <=> dCMP(2-) + ATP  (intracellular)
   Genes: URA6 [NDAI_0C00140]

57. dCDP nucleotidohydrolase (MNXR55753_i), EC 3.6.1.12, 3.6.1.15, 3.6.1.19, 3.6.1.6, 3.6.1.9
   H2O + dCDP <=> H(+) + dCMP(2-) + phosphate  (intracellular)
   Genes: URA6 [NDAI_0C00140]

Genes: RNR2, RNR4, RNR1, CPA2, CPA1, URA2, URA4, URA1, URA5, URA10, RPB4, RPO21, RPA12, RPB7, RPC40, RPC11, RPB5, RPC37, RPB2, RPO31, RPB11, RPC25, RPB8, RPB10, RET1, RPC19, RPC31, RPA49, RPB3, RPA135, RPC34, RPA190, RPC10, RPB9, RPC82, RPO26, YNK1, URA6, URA7, FUR1, NDAI0F03070, URK1, URH1, CDD1, FCY1, TRR2, POL12, POL3, POL31, POL1, POL2, POL32, PRI1, DPB2, DPB4, PRI2, MIP1, REV3, DCD1, DUT1, CDC8, PNP1, CDC21, URA3, ORA1